Organism: Oryza alta
Source: MapMan bin assignment (PLAZA 5.0)

Genes assigned to this bin (4):
GWHGAZTO002440, GWHGAZTO032851, GWHGAZTO054836, GWHGAZTO081891

MapMan bin: Vesicle trafficking > exocytic trafficking > secretory vesicle trafficking > ECHIDNA-YIP trafficking complex > component ECHIDNA
Identifier: 22.5.3.2.1
Parent bin: Vesicle trafficking > exocytic trafficking > secretory vesicle trafficking > ECHIDNA-YIP trafficking complex
